Organism: Coffea canephora
Source: MapMan bin assignment (PLAZA 5.0)

Genes assigned to this bin (1):
- Cc08_g02360

MapMan bin: Protein modification > glycosylation > N-linked glycosylation > complex N-glycan maturation > N-acetylglucosaminyltransferase (GnT-II)
Identifier: 18.1.1.6.6
Parent bin: Protein modification > glycosylation > N-linked glycosylation > complex N-glycan maturation
